L-arginine biosynthesis in Glomus cerebriforme

Class: Amino-acid biosynthesis. Proteins placed by automatic annotation (unreviewed entries).

Sub-pathway: N(2)-acetyl-L-ornithine from L-glutamate
Step 1 of 4: amino-acid N-acetyltransferase (EC 2.3.1.1). Genes: C1645_801792 (A0A397TM07)
  L-glutamate + acetyl-CoA = N-acetyl-L-glutamate + CoA + H(+) [RHEA:24292]
Step 1 of 4: amino-acid N-acetyltransferase (EC 2.3.1.1); glutamate N-acetyltransferase (EC 2.3.1.35). Genes: C1645_690328 (A0A397TFT0)
  L-glutamate + acetyl-CoA = N-acetyl-L-glutamate + CoA + H(+) [RHEA:24292]
  N(2)-acetyl-L-ornithine + L-glutamate = N-acetyl-L-glutamate + L-ornithine [RHEA:15349]

Not placed at a step:
Other members. Genes: C1645_742021 (A0A397SIZ7), C1645_723879 (A0A397T019), C1645_691664 (A0A397T3Q8)
